Clusters of the STRING functional association network
Organism: Papaver somniferum
Each line gives the genes, then the name.

C5167_038487, C5167_038569, C5167_039278, C5167_019946, C5167_020551, C5167_013188, C5167_014645, C5167_015528, C5167_005872, C5167_005862, C5167_005867, C5167_022648, C5167_021718, C5167_023638, C5167_024953, C5167_025057, C5167_009592, C5167_009349, C5167_010943, C5167_010930, C5167_032389, C5167_031762, C5167_033464, C5167_034382, C5167_049723, C5167_049685, C5167_049649, C5167_050193, C5167_000605, C5167_001863, C5167_002090, C5167_042897, C5167_003619, C5167_043339, C5167_042808, C5167_045450, C5167_044385, C5167_045840, C5167_047332, C5167_046798, C5167_046671 -> Mixed, incl. HAUS complex, and C2 domain of PTEN tumour-suppressor protein
C5167_039278, C5167_013188, C5167_014645, C5167_015528, C5167_005872, C5167_005862, C5167_005867, C5167_022648, C5167_024953, C5167_009349, C5167_032389, C5167_033464, C5167_034382, C5167_049723, C5167_049649, C5167_050193, C5167_001863, C5167_043339, C5167_042808, C5167_045840, C5167_046798, C5167_046671 -> HAUS complex, and C2 domain of PTEN tumour-suppressor protein
C5167_039278, C5167_013188, C5167_015528, C5167_009349, C5167_033464, C5167_034382, C5167_049723, C5167_050193, C5167_001863, C5167_043339, C5167_042808, C5167_045840, C5167_046798, C5167_046671 -> HAUS complex, and HAUS augmin-like complex subunit 2
C5167_039278, C5167_013188, C5167_009349, C5167_033464, C5167_049723, C5167_050193, C5167_046798, C5167_046671 -> Microtubule minus-end binding, and HAUS augmin-like complex subunit 2
C5167_015528, C5167_034382, C5167_001863, C5167_043339, C5167_042808, C5167_045840 -> HAUS augmin-like complex subunit 1, and HAUS augmin-like complex subunit 3
C5167_005867, C5167_022648, C5167_024953, C5167_032389, C5167_049649 -> WH2 domain, and C2 domain of PTEN tumour-suppressor protein
C5167_038487, C5167_038569, C5167_019946, C5167_020551, C5167_021718, C5167_023638, C5167_025057, C5167_009592, C5167_010943, C5167_010930, C5167_031762, C5167_049685, C5167_000605, C5167_002090, C5167_042897, C5167_003619, C5167_045450, C5167_044385, C5167_047332 -> Mixed, incl. cDENN domain, and Chk1/Chk2(Cds1) mediated inactivation of Cyclin B:Cdk1 complex
C5167_038487, C5167_038569, C5167_019946, C5167_009592, C5167_010943, C5167_010930, C5167_031762, C5167_000605, C5167_002090, C5167_003619, C5167_044385, C5167_047332 -> Mixed, incl. Chk1/Chk2(Cds1) mediated inactivation of Cyclin B:Cdk1 complex, and C2 domain of PTEN tumour-suppressor protein
C5167_038487, C5167_038569, C5167_019946, C5167_000605, C5167_047332 -> Mixed, incl. S-adenosyl-L-methionine transport, and C2 domain of PTEN tumour-suppressor protein
C5167_036364, C5167_037669, C5167_039714, C5167_040012, C5167_020499, C5167_020467, C5167_011845, C5167_013347, C5167_014790, C5167_014520, C5167_014573, C5167_014909, C5167_006398, C5167_021864, C5167_007156, C5167_022536, C5167_023931, C5167_024070, C5167_024750, C5167_025815, C5167_010213, C5167_011293, C5167_033399, C5167_050277, C5167_050936, C5167_001030, C5167_000597, C5167_002190, C5167_002951, C5167_043624, C5167_045354, C5167_046033, C5167_047316 -> Mixed, incl. Kinesin complex, and CW-type Zinc Finger
C5167_036364, C5167_037669, C5167_040012, C5167_020499, C5167_020467, C5167_011845, C5167_013347, C5167_014790, C5167_014573, C5167_014909, C5167_021864, C5167_007156, C5167_022536, C5167_024070, C5167_024750, C5167_010213, C5167_050936, C5167_001030, C5167_000597, C5167_002190, C5167_043624, C5167_045354, C5167_046033, C5167_047316 -> Mixed, incl. Kinesin complex, and PXA domain
C5167_037669, C5167_020499, C5167_020467, C5167_011845, C5167_013347, C5167_014790, C5167_014573, C5167_014909, C5167_021864, C5167_007156, C5167_024070, C5167_024750, C5167_010213, C5167_050936, C5167_001030, C5167_000597, C5167_043624, C5167_046033, C5167_047316 -> Kinesin complex, and PXA domain
C5167_020499, C5167_013347, C5167_014790, C5167_014573, C5167_014909, C5167_024750, C5167_010213, C5167_050936, C5167_000597, C5167_043624, C5167_047316 -> PXA domain, and Kinesin complex
C5167_014790, C5167_014909, C5167_010213, C5167_000597, C5167_043624 -> Mixed, incl. PXA domain, and E3 SUMO-protein ligase SIZ1/2, SP-RING finger
C5167_020467, C5167_021864, C5167_007156, C5167_024070, C5167_001030, C5167_046033 -> Mixed, incl. S-adenosyl-L-methionine transport, and E3 SUMO-protein ligase SIZ1/2, SP-RING finger
C5167_036364, C5167_040012, C5167_022536, C5167_002190, C5167_045354 -> SCAR/WAVE family, and CW-type Zinc Finger
C5167_039714, C5167_006398, C5167_011293, C5167_033399, C5167_050277 -> Transmembrane Fragile-X-F protein , and SRC2/BAP, C2 domain
C5167_012260, C5167_025560, C5167_034034, C5167_001312, C5167_002342, C5167_047494 -> ABI family, and Regulation of glucose mediated signaling pathway
C5167_036982, C5167_036727, C5167_038199, C5167_036930, C5167_039215, C5167_018922, C5167_019237, C5167_019490, C5167_020784, C5167_021185, C5167_013605, C5167_012196, C5167_012394, C5167_012727, C5167_014009, C5167_015316, C5167_004837, C5167_005229, C5167_005365, C5167_005938, C5167_006782, C5167_006704, C5167_007017, C5167_022270, C5167_022336, C5167_021990, C5167_023552, C5167_022558, C5167_023178, C5167_024581, C5167_008484, C5167_008284, C5167_025685, C5167_008422, C5167_031424, C5167_031750, C5167_035090, C5167_034786, C5167_034223, C5167_034630, C5167_048492, C5167_049545, C5167_048672, C5167_048341, C5167_049202, C5167_050654, C5167_050021, C5167_001956, C5167_003653, C5167_042394, C5167_042469, C5167_043470, C5167_044556, C5167_047292 -> Mixed, incl. Lipid transport, and GYF domain
C5167_036982, C5167_036727, C5167_038199, C5167_036930, C5167_018922, C5167_019237, C5167_019490, C5167_020784, C5167_021185, C5167_013605, C5167_012196, C5167_012394, C5167_012727, C5167_014009, C5167_015316, C5167_004837, C5167_005938, C5167_006782, C5167_006704, C5167_007017, C5167_022270, C5167_022336, C5167_021990, C5167_022558, C5167_024581, C5167_008484, C5167_008284, C5167_025685, C5167_008422, C5167_031424, C5167_031750, C5167_035090, C5167_034786, C5167_034223, C5167_048492, C5167_049545, C5167_048672, C5167_048341, C5167_050654, C5167_050021, C5167_001956, C5167_042394, C5167_042469, C5167_043470, C5167_044556 -> Mixed, incl. GYF domain, and NT-type C2 domain
C5167_036982, C5167_036727, C5167_038199, C5167_036930, C5167_018922, C5167_019237, C5167_019490, C5167_020784, C5167_021185, C5167_013605, C5167_012394, C5167_012727, C5167_014009, C5167_015316, C5167_004837, C5167_005938, C5167_006782, C5167_007017, C5167_022336, C5167_021990, C5167_022558, C5167_024581, C5167_008484, C5167_025685, C5167_008422, C5167_031424, C5167_031750, C5167_035090, C5167_034223, C5167_048492, C5167_049545, C5167_048672, C5167_048341, C5167_050654, C5167_050021, C5167_001956, C5167_042394, C5167_042469, C5167_043470, C5167_044556 -> Mixed, incl. GYF domain, and NT-type C2 domain
C5167_038199, C5167_018922, C5167_019237, C5167_021185, C5167_013605, C5167_012394, C5167_012727, C5167_014009, C5167_015316, C5167_004837, C5167_005938, C5167_006782, C5167_007017, C5167_022336, C5167_021990, C5167_022558, C5167_024581, C5167_025685, C5167_031424, C5167_034223, C5167_048492, C5167_050654, C5167_001956, C5167_042469, C5167_044556 -> Mixed, incl. GYF domain, and NT-type C2 domain
C5167_018922, C5167_019237, C5167_013605, C5167_012394, C5167_012727, C5167_014009, C5167_015316, C5167_004837, C5167_005938, C5167_006782, C5167_022336, C5167_022558, C5167_024581, C5167_025685, C5167_031424, C5167_034223, C5167_048492, C5167_050654, C5167_042469, C5167_044556 -> Mixed, incl. NT-type C2 domain, and Synaptotagmin, SMP domain
C5167_004837, C5167_005938, C5167_006782, C5167_022336, C5167_022558, C5167_025685, C5167_031424, C5167_034223, C5167_048492, C5167_050654, C5167_042469, C5167_044556 -> Mixed, incl. NT-type C2 domain, and Nuclear lamina
C5167_005938, C5167_022336, C5167_031424, C5167_034223, C5167_048492, C5167_050654, C5167_042469 -> Mixed, incl. NT-type C2 domain, and Nuclear lamina
C5167_038199, C5167_021185, C5167_007017, C5167_021990, C5167_001956 -> GYF domain, and Eukaryotic initiation factor 4E
C5167_037187, C5167_040299, C5167_040508, C5167_040693, C5167_019148, C5167_005635, C5167_022898, C5167_025161, C5167_025512, C5167_025454, C5167_025345, C5167_034807, C5167_050721, C5167_001713, C5167_003374, C5167_045374, C5167_045807 -> Eukaryotic translation initiation factor 2B complex, and Histidyl tRNA synthetase-related domain
C5167_036982, C5167_036727, C5167_036930, C5167_020784, C5167_008484, C5167_008422, C5167_031750, C5167_035090, C5167_049545, C5167_042394, C5167_043470 -> Mixed, incl. phosphatidylinositol-3,4-bisphosphate phosphatase activity, and Armadillo repeat protein ABAP1/ARIA
C5167_036982, C5167_020784, C5167_008422, C5167_049545, C5167_042394 -> Mixed, incl. phosphatidylinositol-3,4-bisphosphate phosphatase activity, and Armadillo repeat protein ABAP1/ARIA
C5167_012196, C5167_006704, C5167_022270, C5167_008284, C5167_034786 -> Protein NEOXANTHIN-DEFICIENT 1-like, and Homeobox-DDT domain protein RLT1/2
C5167_037187, C5167_040299, C5167_040693, C5167_019148, C5167_005635, C5167_022898, C5167_025512, C5167_001713, C5167_003374, C5167_045374, C5167_045807 -> Initiation factor 2B-related, and Translation initiation factor eIF-2B subunit epsilon, N-terminal
C5167_039215, C5167_034630, C5167_049202, C5167_003653, C5167_047292 -> Mixed, incl. NET domain
C5167_040299, C5167_005635, C5167_025512, C5167_001713, C5167_003374 -> Initiation factor 2B-related, and Translation initiation factor eIF-2B subunit epsilon, N-terminal
C5167_036600, C5167_036427, C5167_036823, C5167_037260, C5167_039078, C5167_019386, C5167_019933, C5167_020906, C5167_012370, C5167_013154, C5167_013288, C5167_004627, C5167_005068, C5167_005693, C5167_006795, C5167_006884, C5167_022224, C5167_006960, C5167_022062, C5167_022128, C5167_022814, C5167_024306, C5167_009607, C5167_009485, C5167_009850, C5167_009855, C5167_011531, C5167_011700, C5167_032276, C5167_032498, C5167_032940, C5167_032768, C5167_032899, C5167_034855, C5167_048689, C5167_049576, C5167_050014, C5167_049135, C5167_049422, C5167_050718, C5167_001745, C5167_003240, C5167_042298, C5167_042212, C5167_043840, C5167_043420, C5167_043522, C5167_046070, C5167_046211, C5167_045571, C5167_045649, C5167_045788 -> Mostly uncharacterized, incl. DNA (cytosine-5)-methyltransferase 1, replication foci domain, and Cell morphogenesis C-terminal
C5167_036600, C5167_036427, C5167_036823, C5167_037260, C5167_039078, C5167_019933, C5167_020906, C5167_012370, C5167_013154, C5167_013288, C5167_005068, C5167_006795, C5167_006884, C5167_022224, C5167_006960, C5167_022128, C5167_024306, C5167_009485, C5167_009850, C5167_009855, C5167_011531, C5167_011700, C5167_032498, C5167_032940, C5167_032768, C5167_034855, C5167_048689, C5167_049576, C5167_050014, C5167_049135, C5167_049422, C5167_050718, C5167_001745, C5167_003240, C5167_042298, C5167_042212, C5167_043840, C5167_043420, C5167_043522, C5167_046070, C5167_046211, C5167_045571, C5167_045649, C5167_045788 -> Mostly uncharacterized, incl. DNA (cytosine-5)-methyltransferase 1, replication foci domain, and Cell morphogenesis C-terminal
C5167_036600, C5167_019933, C5167_013288, C5167_006884, C5167_006960, C5167_022128, C5167_009850, C5167_011531, C5167_032498, C5167_032768, C5167_049576, C5167_050014, C5167_049135, C5167_049422, C5167_042212, C5167_043840, C5167_043522, C5167_045571, C5167_045649 -> Mixed, incl. Cell morphogenesis C-terminal, and DNA replication-independent chromatin assembly
C5167_036600, C5167_019933, C5167_013288, C5167_006884, C5167_006960, C5167_022128, C5167_011531, C5167_032768, C5167_049576, C5167_049422, C5167_043840, C5167_043522, C5167_045571 -> Mixed, incl. Cell morphogenesis C-terminal, and DNA replication-independent chromatin assembly
C5167_006884, C5167_011531, C5167_032768, C5167_049422, C5167_045571 -> Mixed, incl. Cell morphogenesis C-terminal, and Protein LOW PSII ACCUMULATION 3
C5167_019933, C5167_013288, C5167_006960, C5167_022128, C5167_049576, C5167_043522 -> Mixed, incl. Nucleolar chromatin, and Histone transcription regulator 3/CABIN1
C5167_032498, C5167_050014, C5167_049135, C5167_042212, C5167_045649 -> Mixed, incl. BURAN domain, and Mediator complex, subunit Med12
